One subsystem of Gut microbiome atlas model msp_1202, a genome-scale metabolic model of unclassified Blautia (metagenomic species pangenome msp_1202): 7 reactions.
The model file names no subsystems; reactions are grouped by the subsystem or pathway that their identifiers have in BiGG, VMH, KEGG or MetaCyc, so a group may be only a fragment of its pathway.

reaction | equation | compartment | EC | gene rule | PMID
1-(5-Phospho-D-ribosyl)-ATP:pyrophosphate phosphoribosyl-transferase | ATP + PRPP → PPi + Phosphoribosyl-ATP | cytosol | 2.4.2.17 | - | -
Phosphoribosyl-ATP pyrophosphohydrolase | H2O + Phosphoribosyl-ATP → PPi + Phosphoribosyl-AMP | cytosol | 3.6.1.31 | - | -
1-(5-phospho-D-ribosyl)-AMP 1,6-hydrolase | H2O + Phosphoribosyl-AMP ⇌ phosphoribosylformiminoaicar-phosphate | cytosol | 3.5.4.19 | - | -
N-(5'-Phospho-D-ribosylformimino)-5-amino-1- | phosphoribosylformiminoaicar-phosphate ⇌ phosphoribulosylformimino-AICAR-phosphate | cytosol | 5.3.1.16 | - | -
Imidazole-glycerol-3-phosphate synthase | L-Glutamine + phosphoribulosylformimino-AICAR-phosphate → L-Glutamate + H+ + D-erythro-imidazol-glycerol-phosphate + AICAR | cytosol | 2.4.2.-, 4.1.3.-, 4.3.2.10 | - | -
5-Amino-2-oxopentanoate:2-oxoglutarate aminotransferase | 2-Oxoglutarate + L-histidinol-phosphate ⇌ L-Glutamate + imidazole acetol-phosphate | cytosol | 2.6.1.9 | - | -
L-Histidinol-phosphate phosphohydrolase | H2O + L-histidinol-phosphate → Phosphate + H+ + L-Histidinol | cytosol | 3.1.3.15 | - | -

Subsystem: Histidine metabolism